phosphatidylcholine acyl editing

Organism: Arabidopsis lyrata
Source: AlyrataCyc enzyme list, placed on PMN pathways by enzyme name (computationally predicted pathway/genome database)

Identifier: PWY-6803
Pathway class: Fatty Acid and Lipid Biosynthesis
Linked pathways: a long-chain fatty acyl-CoA -> diacylglycerol and triacylglycerol biosynthesis; an acyl-CoA -> diacylglycerol and triacylglycerol biosynthesis
Evidence in the reference record: computational

Summary (from the reference record of this pathway):
Triacyglycerols (TAG) from vegetable oils are a major source of essential fatty acids in human diet, namely polyunsaturated fatty acids (PUFA) linoleate (18:2) and linolenate (18:3). In oilseeds, TAG is synthesized via the Kennedy pathway, where the precursor diacylglycerol (DAG) is de novo synthesized from glycerol-3-phosphate. In addition to the Kennedy pathway, there are several other paths supplying DAG for TAG biosynthesis during seed development in plants [PMID 19329563]. They involve a reverse activity of CDP-choline:1,2-diacylglycerol cholinephosphotransferas, and/or a novel enzyme phosphatidylcholine:diacylglycerol cholinephosphotransferase. Since further desaturation of 18:1 to form 18:2 and 18:3 occurs mainly in phosphatidylcholine (PC), these alternative paths can provide PC-derived DAG species which are enriched in PUFA for TAG synthesis. Further more, an acyl editing (acyl exchange) mechanism also exists that can further enrich PUFA in oilseed TAG [PMID 19329563]. Acyl exchange between acyl-CoA and PC has been detected in a number of plant species including microsomal preparations of developing safflower cotyledons [PMID 6497849] and developing soybean embryos [PMID 19329563]. Further experiments are required to reveal whether a reverse activity of acyl-CoA:lysophosphatidylcholine acyltransferase (LPCAT, 2.3.1.23) or a phospholipase A (3.1.1.4, 3.1.1.32), or both are involved in acyl-CoA and lysophosphatidylcholine generation [PMID 19329563]. In either case, PC-derived acyl-CoAs, which are rich in PUFA, can feed into the Kennedy pathway for TAG synthesis. Lysophosphatidylcholines can be converted back to PC to replenish the PC pool by the forward reaction of 2.3.1.23. In addition, in the forward reaction de novo synthesized acyl-CoAs can be incorporated into PC.

Reactions in order:
1. a phosphatidylcholine + H2O => a 1-lysophosphatidylcholine + a fatty acid + H+ (EC 3.1.1.32; PHOSPHOLIPASE-A1-RXN)
   enzyme: phospholipase A1, encoded by AL7G37820, AL7G35730, AL6G29910, AL3G12940, AL6G29900, AL4G25430, AL1G48890, AL1G49570, AL2G14210, AL4G41240, AL5G31010, AL5G12790, AL1G16810, AL4G41250, AL4G43890, AL1G59320, AL1G37120, AL1G16240, AL4G26290, AL1G15720, AL4G26940, AL8G23910, AL1G44300, AL7G34220
2. a phosphatidylcholine + H2O => a 2-lysophosphatidylcholine + a fatty acid + H+ (EC 3.1.1.4; PHOSPHOLIPASE-A2-RXN)
   enzyme: phosphatidylcholine sn-2 acylhydrolase, encoded by AL7G22450, AL7G13850, AL7G23370, AL7G22920, AL3G48550, AL3G43890, AL4G36530, AL4G19450, AL1G48890, AL5G31010, AL5G36060, AL5G12790, AL5G46050, AL1G40910, AL4G14340, AL8G23910, AL8G16690, AL7G13830, AL7G13840, AL7G22930
3. a phosphatidylcholine + coenzyme A <=> an acyl-CoA + a 2-lysophosphatidylcholine (EC 2.3.1.23; 2.3.1.23-RXN)
   enzyme: 1-acylglycerophosphocholine O-acyltransferase, encoded by AL1G13620, AL3G16110, AL262U10020, AL1G24100, AL2G39090, AL2G12540, AL1G23990
   follows step 1
4. a long-chain fatty acid + coenzyme A + ATP => a long-chain fatty acyl-CoA + diphosphate + AMP (EC 6.2.1.3; RXN-7904)
   enzyme: Very long-chain acyl-CoA synthetase, encoded by AL7G29510, AL3G16770, AL3G42020, AL6G45100, AL6G39440, AL3G28850, AL4G46800, AL2G12750, AL2G10450, AL1G56590, AL2G37800, AL4G46790
   follows step 2, 1

Genes (59): AL7G37820, AL7G35730, AL6G29910, AL3G12940, AL6G29900, AL4G25430, AL1G48890, AL1G49570, AL2G14210, AL4G41240, AL5G31010, AL5G12790, AL1G16810, AL4G41250, AL4G43890, AL1G59320, AL1G37120, AL1G16240, AL4G26290, AL1G15720, AL4G26940, AL8G23910, AL1G44300, AL7G34220, AL7G22450, AL7G13850, AL7G23370, AL7G22920, AL3G48550, AL3G43890, AL4G36530, AL4G19450, AL5G36060, AL5G46050, AL1G40910, AL4G14340, AL8G16690, AL7G13830, AL7G13840, AL7G22930, AL1G13620, AL3G16110, AL262U10020, AL1G24100, AL2G39090, AL2G12540, AL1G23990, AL7G29510, AL3G16770, AL3G42020, AL6G45100, AL6G39440, AL3G28850, AL4G46800, AL2G12750, AL2G10450, AL1G56590, AL2G37800, AL4G46790
